ecModel_batch_curated (Yeast-Species-GEMs, ec_Zygosaccharomyces_rouxii_GEM): MAPK signaling pathway - yeast
Organism: Zygosaccharomyces rouxii
34 reactions and 18 genes.

reaction | equation | compartment | EC | gene rule | PMID
1,3-beta-glucan synthase | UDP-D-glucose [cytoplasm] => (1->3)-beta-D-glucan [cell envelope] + H+ [cytoplasm] + UDP [cytoplasm] | several | 2.4.1.34 | ZYRO0A12518g or C5DVI4_ZYGRC | -
L-lactaldehyde:NADP+ 1-oxidoreductase | H+ + methylglyoxal + NADPH => (S)-lactaldehyde + NADP(+) | cytoplasm | 1.1.1.-, 1.1.1.21, 1.1.1.265, 1.1.1.283 | ZYRO0F18656g or ZYRO0A13574g or ZYRO0F05214g or ZYRO0B00330g or ZYRO0E10362g or ZYRO0G15400g or C5DNY9_ZYGRC or ZYRO0E10362g or ZYRO0E10362g or C5DPV2_ZYGRC | -
phosphatidylinositol 4-kinase (1-16:0, 2-16:1), cell envelope | ATP + 1-phosphatidyl-1D-myo-inositol (1-16:0, 2-16:1) => H+ + ADP + 1-phosphatidyl-1D-myo-inositol 4-phosphate (1-16:0, 2-16:1) | cell envelope | 2.7.1.67 | ZYRO0F01980g or C5E1C5_ZYGRC | -
PI 4-P 5-kinase (1-16:0, 2-16:1), cell envelope | ATP + 1-phosphatidyl-1D-myo-inositol 4-phosphate (1-16:0, 2-16:1) => H+ + ADP + 1-phosphatidyl-1D-myo-inositol 4,5-bisphosphate (1-16:0, 2-16:1) | cell envelope | 2.7.1.68 | C5DT20_ZYGRC | -
phosphatidylinositol 4-kinase (1-16:1, 2-16:1), cell envelope | ATP + 1-phosphatidyl-1D-myo-inositol (1-16:1, 2-16:1) => H+ + ADP + 1-phosphatidyl-1D-myo-inositol 4-phosphate (1-16:1, 2-16:1) | cell envelope | 2.7.1.67 | ZYRO0F01980g or C5E1C5_ZYGRC | -
PI 4-P 5-kinase (1-16:1, 2-16:1), cell envelope | ATP + 1-phosphatidyl-1D-myo-inositol 4-phosphate (1-16:1, 2-16:1) => H+ + ADP + 1-phosphatidyl-1D-myo-inositol 4,5-bisphosphate (1-16:1, 2-16:1) | cell envelope | 2.7.1.68 | C5DT20_ZYGRC | -
phosphatidylinositol 4-kinase (1-18:0, 2-16:1), cell envelope | ATP + 1-phosphatidyl-1D-myo-inositol (1-18:0, 2-16:1) => H+ + ADP + 1-phosphatidyl-1D-myo-inositol 4-phosphate (1-18:0, 2-16:1) | cell envelope | 2.7.1.67 | ZYRO0F01980g or C5E1C5_ZYGRC | -
PI 4-P 5-kinase (1-18:0, 2-16:1), cell envelope | ATP + 1-phosphatidyl-1D-myo-inositol 4-phosphate (1-18:0, 2-16:1) => H+ + ADP + 1-phosphatidyl-1D-myo-inositol 4,5-bisphosphate (1-18:0, 2-16:1) | cell envelope | 2.7.1.68 | C5DT20_ZYGRC | -
phosphatidylinositol 4-kinase (1-18:1, 2-16:1), cell envelope | ATP + 1-phosphatidyl-1D-myo-inositol (1-18:1, 2-16:1) => H+ + ADP + 1-phosphatidyl-1D-myo-inositol 4-phosphate (1-18:1, 2-16:1) | cell envelope | 2.7.1.67 | ZYRO0F01980g or C5E1C5_ZYGRC | -
PI 4-P 5-kinase (1-18:1, 2-16:1), cell envelope | ATP + 1-phosphatidyl-1D-myo-inositol 4-phosphate (1-18:1, 2-16:1) => H+ + ADP + 1-phosphatidyl-1D-myo-inositol 4,5-bisphosphate (1-18:1, 2-16:1) | cell envelope | 2.7.1.68 | C5DT20_ZYGRC | -
phosphatidylinositol 4-kinase (1-16:0, 2-18:1), cell envelope | ATP + 1-phosphatidyl-1D-myo-inositol (1-16:0, 2-18:1) => H+ + ADP + 1-phosphatidyl-1D-myo-inositol 4-phosphate (1-16:0, 2-18:1) | cell envelope | 2.7.1.67 | ZYRO0F01980g or C5E1C5_ZYGRC | -
PI 4-P 5-kinase (1-16:0, 2-18:1), cell envelope | ATP + 1-phosphatidyl-1D-myo-inositol 4-phosphate (1-16:0, 2-18:1) => H+ + ADP + 1-phosphatidyl-1D-myo-inositol 4,5-bisphosphate (1-16:0, 2-18:1) | cell envelope | 2.7.1.68 | C5DT20_ZYGRC | -
phosphatidylinositol 4-kinase (1-16:1, 2-18:1), cell envelope | ATP + 1-phosphatidyl-1D-myo-inositol (1-16:1, 2-18:1) => H+ + ADP + 1-phosphatidyl-1D-myo-inositol 4-phosphate (1-16:1, 2-18:1) | cell envelope | 2.7.1.67 | ZYRO0F01980g or C5E1C5_ZYGRC | -
PI 4-P 5-kinase (1-16:1, 2-18:1), cell envelope | ATP + 1-phosphatidyl-1D-myo-inositol 4-phosphate (1-16:1, 2-18:1) => H+ + ADP + 1-phosphatidyl-1D-myo-inositol 4,5-bisphosphate (1-16:1, 2-18:1) | cell envelope | 2.7.1.68 | C5DT20_ZYGRC | -
phosphatidylinositol 4-kinase (1-18:0, 2-18:1), cell envelope | ATP + 1-phosphatidyl-1D-myo-inositol (1-18:0, 2-18:1) => H+ + ADP + 1-phosphatidyl-1D-myo-inositol 4-phosphate (1-18:0, 2-18:1) | cell envelope | 2.7.1.67 | ZYRO0F01980g or C5E1C5_ZYGRC | -
PI 4-P 5-kinase (1-18:0, 2-18:1), cell envelope | ATP + 1-phosphatidyl-1D-myo-inositol 4-phosphate (1-18:0, 2-18:1) => H+ + ADP + 1-phosphatidyl-1D-myo-inositol 4,5-bisphosphate (1-18:0, 2-18:1) | cell envelope | 2.7.1.68 | C5DT20_ZYGRC | -
phosphatidylinositol 4-kinase (1-18:1, 2-18:1), cell envelope | ATP + 1-phosphatidyl-1D-myo-inositol (1-18:1, 2-18:1) => H+ + ADP + 1-phosphatidyl-1D-myo-inositol 4-phosphate (1-18:1, 2-18:1) | cell envelope | 2.7.1.67 | ZYRO0F01980g or C5E1C5_ZYGRC | -
PI 4-P 5-kinase (1-18:1, 2-18:1), cell envelope | ATP + 1-phosphatidyl-1D-myo-inositol 4-phosphate (1-18:1, 2-18:1) => H+ + ADP + 1-phosphatidyl-1D-myo-inositol 4,5-bisphosphate (1-18:1, 2-18:1) | cell envelope | 2.7.1.68 | C5DT20_ZYGRC | -
PI 4-P 5-kinase (1-16:0, 2-16:1), nucleus | ATP + 1-phosphatidyl-1D-myo-inositol 4-phosphate (1-16:0, 2-16:1) => ADP + H+ + 1-phosphatidyl-1D-myo-inositol 4,5-bisphosphate (1-16:0, 2-16:1) | nucleus | 2.7.1.68 | C5DT20_ZYGRC | -
PI 4-P 5-kinase (1-16:1, 2-16:1), nucleus | ATP + 1-phosphatidyl-1D-myo-inositol 4-phosphate (1-16:1, 2-16:1) => ADP + H+ + 1-phosphatidyl-1D-myo-inositol 4,5-bisphosphate (1-16:1, 2-16:1) | nucleus | 2.7.1.68 | C5DT20_ZYGRC | -
PI 4-P 5-kinase (1-18:0, 2-16:1), nucleus | ATP + 1-phosphatidyl-1D-myo-inositol 4-phosphate (1-18:0, 2-16:1) => ADP + H+ + 1-phosphatidyl-1D-myo-inositol 4,5-bisphosphate (1-18:0, 2-16:1) | nucleus | 2.7.1.68 | C5DT20_ZYGRC | -
PI 4-P 5-kinase (1-18:1, 2-16:1), nucleus | ATP + 1-phosphatidyl-1D-myo-inositol 4-phosphate (1-18:1, 2-16:1) => ADP + H+ + 1-phosphatidyl-1D-myo-inositol 4,5-bisphosphate (1-18:1, 2-16:1) | nucleus | 2.7.1.68 | C5DT20_ZYGRC | -
PI 4-P 5-kinase (1-16:0, 2-18:1), nucleus | ATP + 1-phosphatidyl-1D-myo-inositol 4-phosphate (1-16:0, 2-18:1) => ADP + H+ + 1-phosphatidyl-1D-myo-inositol 4,5-bisphosphate (1-16:0, 2-18:1) | nucleus | 2.7.1.68 | C5DT20_ZYGRC | -
PI 4-P 5-kinase (1-16:1, 2-18:1), nucleus | ATP + 1-phosphatidyl-1D-myo-inositol 4-phosphate (1-16:1, 2-18:1) => ADP + H+ + 1-phosphatidyl-1D-myo-inositol 4,5-bisphosphate (1-16:1, 2-18:1) | nucleus | 2.7.1.68 | C5DT20_ZYGRC | -
PI 4-P 5-kinase (1-18:0, 2-18:1), nucleus | ATP + 1-phosphatidyl-1D-myo-inositol 4-phosphate (1-18:0, 2-18:1) => ADP + H+ + 1-phosphatidyl-1D-myo-inositol 4,5-bisphosphate (1-18:0, 2-18:1) | nucleus | 2.7.1.68 | C5DT20_ZYGRC | -
PI 4-P 5-kinase (1-18:1, 2-18:1), nucleus | ATP + 1-phosphatidyl-1D-myo-inositol 4-phosphate (1-18:1, 2-18:1) => ADP + H+ + 1-phosphatidyl-1D-myo-inositol 4,5-bisphosphate (1-18:1, 2-18:1) | nucleus | 2.7.1.68 | C5DT20_ZYGRC | -
catalase (arm) | 2 hydrogen peroxide => pmet_r_0255 | cytoplasm | - | ZYRO0C17842g or ZYRO0G22462g | -
catalase (No1) | pmet_r_0255 + 2.0129e-05 prot_C5DUL9 => 2 H2O + oxygen | cytoplasm | - | ZYRO0C17842g | -
catalase (No2) | pmet_r_0255 + 2.0129e-05 prot_C5E1N5 => 2 H2O + oxygen | cytoplasm | - | ZYRO0G22462g | -
catalase (arm) | 2 hydrogen peroxide => pmet_r_0256 | peroxisome | - | C5DXX0_ZYGRC or ZYRO0E10318g or ZYRO0E10318g | -
catalase (No1) | pmet_r_0256 [peroxisome] + 2.2222e-09 prot_C5DXX0 [cytoplasm] => 2 H2O [peroxisome] + oxygen [peroxisome] | several | - | C5DXX0_ZYGRC | -
catalase (No2) | pmet_r_0256 [peroxisome] + 2.2222e-09 prot_C5E502 [cytoplasm] => 2 H2O [peroxisome] + oxygen [peroxisome] | several | - | ZYRO0E10318g | -
glycerol-3-phosphate dehydrogenase (NAD) (No1) | dihydroxyacetone phosphate + H+ + NADH + 7.1225e-07 prot_C5DPR1 => glycerol 3-phosphate + NAD | cytoplasm | - | ZYRO0A05390g | -
glycerol-3-phosphate dehydrogenase (NAD) (No1) | dihydroxyacetone phosphate [mitochondrion] + H+ [mitochondrion] + NADH [mitochondrion] + 7.1225e-07 prot_C5DPR1 [cytoplasm] => glycerol 3-phosphate [mitochondrion] + NAD [mitochondrion] | several | - | ZYRO0A05390g | -